Acetyl-CoA biosynthesis in Campylobacter avium LMG 24591

Class: Metabolic intermediate biosynthesis. Proteins placed by automatic annotation (unreviewed entries).

Sub-pathway: acetyl-CoA from acetate
Step 1 of 2: acetate kinase (EC 2.7.2.1). Genes: ackA (CAV_0711, A0A222MWC8)
  acetate + ATP = acetyl phosphate + ADP [RHEA:11352]
